UDP-N-acetyl-alpha-D-glucosamine biosynthesis in Actinosynnema pretiosum

Class: Nucleotide-sugar biosynthesis. Proteins placed by automatic annotation (unreviewed entries).

Sub-pathway: UDP-N-acetyl-alpha-D-glucosamine from N-acetyl-alpha-D-glucosamine 1-phosphate
Step 1 of 1: UDP-N-acetylglucosamine diphosphorylase (EC 2.7.7.23); glucosamine-1-phosphate N-acetyltransferase (EC 2.3.1.157). Genes: glmU (CNX65_03260, A0A290Z098)
  N-acetyl-alpha-D-glucosamine 1-phosphate + UTP + H(+) = UDP-N-acetyl-alpha-D-glucosamine + diphosphate [RHEA:13509]
  alpha-D-glucosamine 1-phosphate + acetyl-CoA = N-acetyl-alpha-D-glucosamine 1-phosphate + CoA + H(+) [RHEA:13725]
